Vesicle trafficking > Coat protein I (COPI) coatomer machinery > trafficking regulation
Cyanidioschyzon merolae, MapMan bin assignment (Mercator4 X4, Ensembl Plants 39)

Identifier: 22.3.5
Parent bin: Vesicle trafficking > Coat protein I (COPI) coatomer machinery
Child terms with annotated genes: Vesicle trafficking > Coat protein I (COPI) coatomer machinery > trafficking regulation > p24-delta regulator protein (1); Vesicle trafficking > Coat protein I (COPI) coatomer machinery > trafficking regulation > ERD2 K/HDEL-signature receptor (1)

Vesicle trafficking > Coat protein I (COPI) coatomer machinery > trafficking regulation > p24-delta regulator protein (1):
- CYME_CMC072C (similar to Transmembrane protein Tmp21 precursor)

Vesicle trafficking > Coat protein I (COPI) coatomer machinery > trafficking regulation > ERD2 K/HDEL-signature receptor (1):
- CYME_CMR190C (probable ER lumen protein retaining receptor)
